Organism: Chroococcidiopsis thermalis PCC 7203, genome GCF_000317125.1 (Cyanobacteriota); 6 of 6 orthologous groups of one pathway present.

- GdhA, Glutamate dehydrogenase (COG0334; EC 1.4.1.2;EC 1.4.1.4): CHRO_RS07105 (WP_015153517.1, 429 aa), CHRO_RS15275 (WP_015155131.1, 350 aa)
- GlnA, Glutamine synthetase (COG0174; EC 6.3.1.2): CHRO_RS08710 (WP_219336115.1, 457 aa), CHRO_RS22790 (WP_219335996.1, 453 aa), CHRO_RS23140 (WP_015156652.1, 473 aa)
- GltB1, Glutamate synthase domain 1 (COG0067; EC 1.4.1.13): CHRO_RS14980 (WP_015155070.1, 1535 aa), CHRO_RS16955 (WP_015155462.1, 1567 aa)
- GltB2, Glutamate synthase domain 2 (COG0069; EC 1.4.1.13): CHRO_RS14980 (WP_015155070.1, 1535 aa), CHRO_RS16955 (WP_015155462.1, 1567 aa), CHRO_RS22775 (WP_015156586.1, 454 aa)
- GltB3, Glutamate synthase domain 3 (COG0070; EC 1.4.1.13): CHRO_RS14980 (WP_015155070.1, 1535 aa), CHRO_RS16955 (WP_015155462.1, 1567 aa), CHRO_RS22780 (WP_015156587.1, 231 aa)
- GltD, NADPH-dependent glutamate synthase small chain (COG0493; EC 1.4.1.13): CHRO_RS14985 (WP_015155071.1, 495 aa)

Pathway or system: Glutamine biosynthesis.
